# Teichoic acid biosynthesis - Citrifermentans bremense
KEGG pathway gbn00552
Organism: Citrifermentans bremense (Prokaryotes > Bacteria > Thermodesulfobacteriota > Citrifermentans)
Projected from a reference pathway through KEGG orthologs, so not all of it need apply to this organism.
Class: Metabolism > Glycan biosynthesis and metabolism

Teichoic acids (TAs) are a class of cell surface glycopolymers found in the cell wall of Gram-positive bacteria. They are anionic polymers consisting of glycerol phosphate (GroP) or ribitol phosphate (RboP) repeat units linked by phosphodiester bonds. There are two types of teichoic acids: wall teichoic acid (WTA), which is attached to peptidoglycan by a disaccharide linkage unit, and lipoteichoic acid (LTA), which is attached to the plasma membrane by the Glc-DAG anchor. The repat units of both WTA and LTA may further be modified by glycosyl residues and/or D-alanine esters, generating structural variations.

## Reactions
di-trans,poly-cis-Undecaprenyl diphosphate => di-trans,poly-cis-Undecaprenyl phosphate. di-trans,poly-cis-Undecaprenyl diphosphate + H2O <=> di-trans,poly-cis-Undecaprenyl phosphate + Orthophosphate (R05627, EC 3.6.1.27). Catalysed by undecaprenyl-diphosphatase: uppP_1 (GEOBRER4_16850), uppP_2 (GEOBRER4_36730).
